MapMan bin: Protein modification > glycosylation > N-linked glycosylation > oligosaccharyl transferase (OST) complex > component OST2
Species: Eragrostis curvula
Database: MapMan bin assignment (PLAZA 5.0)
Identifier: 18.1.1.5.2
Parent bin: Protein modification > glycosylation > N-linked glycosylation > oligosaccharyl transferase (OST) complex

Genes assigned to this bin (1):
- EJB05_46727
